# Chloroalkane and chloroalkene degradation - Ruminiclostridium herbifermentans
KEGG pathway rher00625
Organism: Ruminiclostridium herbifermentans (Prokaryotes > Bacteria > Clostridia > Ruminiclostridium)
Projected from a reference pathway through KEGG orthologs, so not all of it need apply to this organism.
Class: Metabolism > Xenobiotics biodegradation and metabolism

Reactions:
  Chloroacetaldehyde => Chloroacetic acid. Chloroacetaldehyde + NAD+ + H2O <=> Chloroacetic acid + NADH + H+ (R05286, EC 1.2.1.3). Catalysed by aldehyde dehydrogenase (NAD+): EHE19_004380.
  trans-3-Chloro-2-propene-1-ol => trans-3-Chloroallyl aldehyde. trans-3-Chloro-2-propene-1-ol + NAD+ <=> trans-3-Chloroallyl aldehyde + NADH + H+ (R05233, EC 1.1.1.1). Catalysed by acetaldehyde dehydrogenase / alcohol dehydrogenase: adhE (EHE19_002445).
  trans-3-Chloroallyl aldehyde => trans-3-Chloroacrylic acid. trans-3-Chloroallyl aldehyde + H2O <=> trans-3-Chloroacrylic acid + 2 H+ (R05237, EC 1.2.1.3). Catalysed by aldehyde dehydrogenase (NAD+): EHE19_004380.
  cis-3-Chloro-2-propene-1-ol => cis-3-Chloroallyl aldehyde. cis-3-Chloro-2-propene-1-ol + NAD+ <=> cis-3-Chloroallyl aldehyde + NADH + H+ (R05234, EC 1.1.1.1). Catalysed by acetaldehyde dehydrogenase / alcohol dehydrogenase: adhE.
  cis-3-Chloroallyl aldehyde => cis-3-Chloroacrylic acid. cis-3-Chloroallyl aldehyde + H2O <=> cis-3-Chloroacrylic acid + 2 H+ (R05238, EC 1.2.1.3). Catalysed by aldehyde dehydrogenase (NAD+): EHE19_004380.
  Acetylene => Ethylene. Acetylene + Reduced ferredoxin + 2 H+ + ATP + H2O <=> Ethylene + Oxidized ferredoxin + ADP + Orthophosphate (R05496, EC 1.18.6.1). Catalysed by nitrogenase molybdenum-iron protein alpha chain: nifD (EHE19_001255), EHE19_009490, EHE19_009520, EHE19_012215; nitrogenase iron protein NifH: nifH (EHE19_001240), nifH (EHE19_009475), nifH (EHE19_009510); nitrogenase molybdenum-iron protein beta chain: EHE19_001260, EHE19_009485, EHE19_009525, EHE19_012210.
